ADP-L-glycero-beta-D-manno-heptose biosynthesis in Candidatus Regiella insecticola 5.15

Class: Nucleotide-sugar biosynthesis. Proteins placed by automatic annotation (unreviewed entries).

Sub-pathway: ADP-L-glycero-beta-D-manno-heptose from D-glycero-beta-D-manno-heptose 7-phosphate
Step 2 of 4: D-glycero-beta-D-manno-heptose 1,7-bisphosphate 7-phosphatase (EC 3.1.3.82). Genes: Rin_00020340 (G2H1T7)
  D-glycero-beta-D-manno-heptose 1,7-bisphosphate + H2O = D-glycero-beta-D-manno-heptose 1-phosphate + phosphate [RHEA:28518]
Step 3 of 4: D-glycero-beta-D-manno-heptose 1-phosphate adenylyltransferase (EC 2.7.7.70); D-glycero-beta-D-manno-heptose-7-phosphate kinase (EC 2.7.1.167). Genes: hldE (Rin_00016620, G2H0S9)
  D-glycero-beta-D-manno-heptose 1-phosphate + ATP + H(+) = ADP-D-glycero-beta-D-manno-heptose + diphosphate [RHEA:27465]
  D-glycero-beta-D-manno-heptose 7-phosphate + ATP = D-glycero-beta-D-manno-heptose 1,7-bisphosphate + ADP + H(+) [RHEA:27473]
